Organism: Aquilegia oxysepala
Source: MapMan bin assignment (PLAZA 5.0)

Genes assigned to this bin (1):
- Aqoxy5G02105

MapMan bin: Carbohydrate metabolism > gluconeogenesis > cytosolic fructose-1,6-bisphosphatase
Identifier: 3.10.3
Parent bin: Carbohydrate metabolism > gluconeogenesis
